Pathway: Arachidonic acid metabolism - Aspergillus flavus
KEGG pathway afv00590
Organism: Aspergillus flavus (Eukaryotes > Fungi > Ascomycetes > Eurotiomycetes)
Derived from the reference map by orthology, which does not show that the pathway is active here.
Class: Metabolism > Lipid metabolism

## Reactions
- Phosphatidylcholine <=> Arachidonate. Phosphatidylcholine + H2O <=> 1-Acyl-sn-glycero-3-phosphocholine + Arachidonate (R01317, EC 3.1.1.4). Catalysed by TAG lipase / steryl ester hydrolase / phospholipase A2 / LPA acyltransferase: AFLA_007059; cytosolic phospholipase A2: AFLA_005835.
- Leukotriene A4 => Leukotriene B4. Leukotriene A4 + H2O <=> Leukotriene B4 (R03057, EC 3.3.2.6). Catalysed by leukotriene-A4 hydrolase: AFLA_008334.

## Compounds on the reference map, across all species
Phosphatidylcholine; Arachidonate; Prostaglandin H2; Prostaglandin E2; Prostaglandin F2alpha; Prostaglandin D2; Leukotriene A4; Prostaglandin I2; Leukotriene B4; Leukotriene C4; Thromboxane A2; 20-Hydroxyleukotriene E4; 15-OxoETE; (5Z)-11alpha-Hydroxy-9,15-dioxoprostanoate; (5Z,13E)-11alpha-Hydroxy-9,15-dioxoprost-5,13-dienoate; (15S)-15-Hydroxy-5,8,11-cis-13-trans-eicosatetraenoate; (5Z,13E)-9alpha-Hydroxy-11,15-dioxoprosta-5,13-dienoate; 5(S)-HETE; 8(R)-HPETE; (5Z,13E)-6,9alpha-Epoxy-11alpha-hydroxy-15-oxoprosta-5,13-dienoate; 20-OH-Leukotriene B4; 5(S)-HPETE; 12-Keto-leukotriene B4; 20-COOH-Leukotriene B4; Leukotriene D4; Leukotriene E4; Prostaglandin A2; Prostaglandin B2; Prostaglandin C2; Prostaglandin G2; Prostaglandin J2; Delta-12-Prostaglandin J2; 11-epi-Prostaglandin F2alpha; 15-Keto-prostaglandin F2alpha; 6-Keto-prostaglandin F1alpha; 6-Keto-prostaglandin E1; Thromboxane B2; 11-Dehydro-thromboxane B2; 12(S)-HPETE; 15(S)-HPETE; Lipoxin A4; Lipoxin B4; Leukotriene F4; 9,11,15-Trihydroxy-prosta-5,13-dien-1-oic acid; 15-Deoxy-Delta12,14-PGJ2; 5-OxoETE; 20-HETE; 19(S)-HETE; 5,6-EET; 8,9-EET; 11,12-EET; 14,15-EET; 5,6-DHET; 8,9-DHET; 11,12-DHET; 14,15-DHET; 8(S)-HETE; 12(S)-HETE; 16(R)-HETE; 9(S)-HETE; 11(R)-HETE; 15H-11,12-EETA; 11,12,15-THETA; 2,3-Dinor-8-iso prostaglandin F2alpha; 2,3-Dinor-8-iso prostaglandin F1alpha; 12-OxoETE; Hepoxilin A3; Trioxilin A3; Hepoxilin B3; Trioxilin B3; 12(R)-HPETE; 11H-14,15-EETA; 11,14,15-THETA; 5,6-Epoxytetraene; 11(R)-HPETE; 9(S)-HPETE; 12(R)-HETE; 8(S)-HPETE; 8(R)-HETE

## Related pathways
- Linoleic acid metabolism
